Pathway: Acarbose and validamycin biosynthesis - Lactobacillus helveticus CNRZ32
KEGG pathway lhv00525
Organism: Lactobacillus helveticus CNRZ32 (Prokaryotes > Bacteria > Bacilli > Lactobacillus)
Derived from the reference map by orthology, which does not show that the pathway is active here.
Class: Metabolism > Biosynthesis of other secondary metabolites

## Reactions
D-Glucose 1-phosphate => dTDP-glucose. dTTP + D-Glucose 1-phosphate <=> Diphosphate + dTDP-glucose (R02328, EC 2.7.7.24). Catalysed by glucose-1-phosphate thymidylyltransferase: lhe_0428.
dTDP-glucose => dTDP-4-oxo-6-deoxy-D-glucose. dTDP-glucose <=> dTDP-4-oxo-6-deoxy-D-glucose + H2O (R06513, EC 4.2.1.46). Catalysed by dTDP-glucose 4,6-dehydratase: lhe_0427.

## Compounds on the reference map, across all species
D-Glucose 1-phosphate; dTDP-glucose; dTDP-4-amino-4,6-dideoxy-D-glucose; Acarbose; dTDP-4-oxo-6-deoxy-D-glucose; Validamycin A; 2-epi-5-epi-Valiolone; 2-epi-5-epi-Valiolone 7-phosphate; 5-epi-Valiolone 7-phosphate; 5-epi-Valiolone; 2-Keto-5-epi-valiolone; Valienone; Valienone 7-phosphate; Salbostatin; Cetoniacytone A; Validoxylamine A; alpha-D-Sedoheptulopyranose 7-phosphate; Acarbose 7IV-phosphate; 5-epi-Valiolol 7-phosphate; 1-epi-Valienol 7-phosphate; 1,7-Diphospho-1-epi-valienol; NDP-1-epi-valienol 7-phosphate; dTDP-acarviose-7-phosphate; 1-epi-Valienol 1-phosphate; NDP-1-epi-valienol; Salbostatin 6'-phosphate; Validamine 7-phosphate; Validone 7-phosphate; Validoxylamine A 7'-phosphate; 2-Amino-5-epi-valiolone; 2-Aminovalienone; Cetoniacytone B; Validamycin B; Valienol 1-phosphate; GDP-valienol; Valienol 7-phosphate

## Related pathways
Pentose phosphate pathway; Amino sugar and nucleotide sugar metabolism
